Taurine and hypotaurine metabolism - Vreelandella olivaria
KEGG pathway hol00430
Organism: Vreelandella olivaria (Prokaryotes > Bacteria > other Gammaproteobacteria > Vreelandella)
Derived from the reference map by orthology, which does not show that the pathway is active here.
Class: Metabolism > Metabolism of other amino acids

[Phosphate acetyltransferase-acetate kinase pathway, acetyl-CoA => acetate (module M00579, complete in this genome)]
Step 1: Acetyl-CoA <=> Acetyl phosphate. Acetyl-CoA + Orthophosphate <=> CoA + Acetyl phosphate (R00230, EC 2.3.1.8). Catalysed by phosphate acetyltransferase: HORIV_16610.
Step 2: Acetyl phosphate <=> Acetate. ATP + Acetate <=> ADP + Acetyl phosphate (R00315, EC 2.7.2.1). Catalysed by acetate kinase: HORIV_16640.

[Further reactions]
2-Oxoglutarate + Taurine => L-Glutamate + Sulfoacetaldehyde. Taurine + 2-Oxoglutarate <=> Sulfoacetaldehyde + L-Glutamate (R01684, EC 2.6.1.55). Catalysed by taurine---2-oxoglutarate transaminase: HORIV_63660.
Sulfoacetaldehyde => 2-Hydroxyethanesulfonate. Sulfoacetaldehyde + NADPH + H+ <=> 2-Hydroxyethanesulfonate + NADP+ (R02600, EC 1.1.1.313). Catalysed by sulfoacetaldehyde reductase: HORIV_63670.
L-Glutamate => 2-Oxoglutarate. L-Glutamate + NAD+ + H2O <=> 2-Oxoglutarate + Ammonia + NADH + H+ (R00243, EC 1.4.1.2). Catalysed by glutamate dehydrogenase: HORIV_19870.
Taurine => 5-L-Glutamyl-taurine. (5-L-Glutamyl)-peptide + Taurine <=> Peptide + 5-L-Glutamyl-taurine (R01687, EC 2.3.2.2). Catalysed by gamma-glutamyltranspeptidase / glutathione hydrolase: HORIV_15640, HORIV_15650, HORIV_32590.
L-Alanine <=> Pyruvate. L-Alanine + NAD+ + H2O <=> Pyruvate + Ammonia + NADH + H+ (R00396, EC 1.4.1.1). Catalysed by alanine dehydrogenase: ald (HORIV_06890).

[Modules complete in this genome]
Phosphate acetyltransferase-acetate kinase pathway, acetyl-CoA => acetate (M00579)
